A KEGG organism pathway
Organism: Fictibacillus enclensis (Prokaryotes > Bacteria > Bacilli > Fictibacillus)
The steps and any description are KEGG's general ones. This genome's genes are matched to them by orthology.
Only part of this genome's gene assignments is listed here.

Reactions:
- 4-Aminobutanoate <=> Succinate semialdehyde. 4-Aminobutanoate + 2-Oxoglutarate <=> Succinate semialdehyde + L-Glutamate (R01648, EC 2.6.1.19). Catalysed by 4-aminobutyrate aminotransferase: QNH15_18125.
- L-Glutamate <=> Ammonia + 2-Oxoglutarate. L-Glutamate + NADP+ + H2O <=> 2-Oxoglutarate + Ammonia + NADPH + H+ (R00248, EC 1.4.1.13). Catalysed by glutamate synthase (NADPH) large chain: gltB (QNH15_12890).
- L-Glutamine + 2-Oxoglutarate => L-Glutamate. 2 L-Glutamate + NADP+ <=> L-Glutamine + 2-Oxoglutarate + NADPH + H+ (R00114, EC 1.4.1.13). Catalysed by glutamate synthase (NADPH) large chain: gltB.
- L-Glutamate => L-Glutamine. ATP + L-Glutamate + Ammonia <=> ADP + Orthophosphate + L-Glutamine (R00253, EC 6.3.1.2). Catalysed by glutamine synthetase: glnA (QNH15_11565).
- L-Glutamine => Ammonia + L-Glutamate. L-Glutamine + H2O <=> L-Glutamate + Ammonia (R00256, EC 3.5.1.2, 6.3.5.5). Catalysed by glutaminase: glsA (QNH15_12945); carbamoyl-phosphate synthase small subunit: QNH15_10785; phosphoribosylformylglycinamidine synthase subunit PurQ / glutaminase: purQ (QNH15_02150).
- L-Glutamine => Carbamoyl phosphate. 2 ATP + L-Glutamine + HCO3- + H2O <=> 2 ADP + Orthophosphate + L-Glutamate + Carbamoyl phosphate (R00575, EC 6.3.5.5). Catalysed by carbamoyl-phosphate synthase small subunit: QNH15_10785.
- L-Glutamine => D-Glucosamine 6-phosphate. L-Glutamine + D-Fructose 6-phosphate <=> L-Glutamate + D-Glucosamine 6-phosphate (R00768, EC 2.6.1.16). Catalysed by glutamine---fructose-6-phosphate transaminase (isomerizing): glmS (QNH15_01020).
- L-Glutamine => 5-Phosphoribosylamine. 5-Phosphoribosylamine + Diphosphate + L-Glutamate <=> L-Glutamine + 5-Phospho-alpha-D-ribose 1-diphosphate + H2O (R01072, EC 2.4.2.14). Catalysed by amidophosphoribosyltransferase: purF (QNH15_02160).
- (S)-1-Pyrroline-5-carboxylate <=> L-Glutamate. (S)-1-Pyrroline-5-carboxylate + NAD+ + 2 H2O <=> L-Glutamate + NADH + H+ (R00707, EC 1.2.1.88). Catalysed by 1-pyrroline-5-carboxylate dehydrogenase: pruA (QNH15_02265).
- (S)-1-Pyrroline-5-carboxylate <=> L-Glutamate. (S)-1-Pyrroline-5-carboxylate + NADP+ + 2 H2O <=> L-Glutamate + NADPH + H+ (R00708, EC 1.2.1.88). Catalysed by 1-pyrroline-5-carboxylate dehydrogenase: pruA.
- Pyruvate => L-Alanine. L-Alanine + NAD+ + H2O <=> Pyruvate + Ammonia + NADH + H+ (R00396, EC 1.4.1.1). Catalysed by alanine dehydrogenase: ald (QNH15_17555), ald (QNH15_25555).
- L-Aspartate <=> Oxaloacetate. L-Aspartate + 2-Oxoglutarate <=> Oxaloacetate + L-Glutamate (R00355, EC 2.6.1.1). Catalysed by aspartate aminotransferase: QNH15_14190.
- L-Aspartate => Oxaloacetate. L-Aspartate + H2O + Oxygen <=> Oxaloacetate + Ammonia + Hydrogen peroxide (R00357, EC 1.4.3.16). Catalysed by L-aspartate oxidase: nadB (QNH15_16865).
- L-Aspartate => Fumarate. L-Aspartate <=> Fumarate + Ammonia (R00490, EC 4.3.1.1). Catalysed by aspartate ammonia-lyase: aspA (QNH15_01625), QNH15_18990.
- N6-(1,2-Dicarboxyethyl)-AMP => Fumarate. N6-(1,2-Dicarboxyethyl)-AMP <=> Fumarate + AMP (R01083, EC 4.3.2.2). Catalysed by adenylosuccinate lyase: purB (QNH15_02135).
- N-(L-Arginino)succinate => Fumarate. N-(L-Arginino)succinate <=> Fumarate + L-Arginine (R01086, EC 4.3.2.1). Catalysed by argininosuccinate lyase: argH (QNH15_17570), argH (QNH15_24625).

This pathway is Alanine, aspartate and glutamate metabolism - Fictibacillus enclensis.
KEGG pathway fec00250
Class: Metabolism > Amino acid metabolism
